# Cell cycle organisation > mitosis and meiosis > meiotic recombination > meiotic crossover > class II interference-insensitive crossover pathway > MUS81-dependent pathway > MUS81-EME1 Holliday junction cleavage heterodimer > component EME1

Organism: Triticum turgidum
Source: MapMan bin assignment (PLAZA 5.0)

Genes assigned to this bin (4):
TRITD2Av1G276100, TRITD2Av1G276150, TRITD2Bv1G240080, TRITD2Bv1G240130

Identifier: 13.3.5.5.2.1.1.2
Parent bin: Cell cycle organisation > mitosis and meiosis > meiotic recombination > meiotic crossover > class II interference-insensitive crossover pathway > MUS81-dependent pathway > MUS81-EME1 Holliday junction cleavage heterodimer
